Pathway: Glycosphingolipid biosynthesis - globo and isoglobo series - Daphnia pulicaria
KEGG pathway dpz00603
Organism: Daphnia pulicaria (Eukaryotes > Animals > other Arthropods > Crustaceans)
The steps and any description are KEGG's general ones. This genome's genes are matched to them by orthology.
Class: Metabolism > Glycan biosynthesis and metabolism

Reactions
Lactosylceramide => Globotriaosylceramide. UDP-D-galactose + Lactosylceramide <=> UDP + Globotriaosylceramide (R05960, EC 2.4.1.228). Catalysed by lactosylceramide 4-alpha-galactosyltransferase: 124340531, 124348479, 124314174, 124315356, 124315360, 124315363, 124315396, 124315411, 124315413, 124326206, 124326243, 124326253, 124326267, 124326314, 124326955, 124327200, 124327472, 124327763, 124329475, 124337046, 124337048, 124337087, 124337717, 124337774, 124348480.
Globoside => Globotriaosylceramide. H2O + Globoside <=> N-Acetyl-D-galactosamine + Globotriaosylceramide (R05963, EC 3.2.1.52). Catalysed by hexosaminidase: 124315892, 124316204, 124326236, Hexo1 (124311811), 124343196.
Galactosylgloboside => Globo-H. GDP-L-fucose + Galactosylgloboside <=> GDP + Globo-H (R05968, EC 2.4.1.69). Catalysed by galactoside 2-L-fucosyltransferase 1/2: 124340530, 124328541.
Forssman antigen => Globoside. H2O + Forssman antigen <=> N-Acetyl-D-galactosamine + Globoside (R05966, EC 3.2.1.49). Catalysed by alpha-N-acetylgalactosaminidase: 124347915, 124349292.
Globoside => IV4-alpha-Gal-Gb4Cer. UDP-D-galactose + Globoside <=> UDP + IV4-alpha-Gal-Gb4Cer (R11376, EC 2.4.1.228). Catalysed by lactosylceramide 4-alpha-galactosyltransferase: 124340531, 124348479, 124314174, 124315356, 124315360, 124315363, 124315396, 124315411, 124315413, 124326206, 124326243, 124326253, 124326267, 124326314, 124326955, 124327200, 124327472, 124327763, 124329475, 124337046, 124337048, 124337087, 124337717, 124337774, 124348480.
NORint => NOR2 antigen. UDP-D-galactose + NORint <=> UDP + NOR2 antigen (R11377, EC 2.4.1.228). Catalysed by lactosylceramide 4-alpha-galactosyltransferase: 124340531, 124348479, 124314174, 124315356, 124315360, 124315363, 124315396, 124315411, 124315413, 124326206, 124326243, 124326253, 124326267, 124326314, 124326955, 124327200, 124327472, 124327763, 124329475, 124337046, 124337048, 124337087, 124337717, 124337774, 124348480.
